# Phytohormone action > signalling peptides > CRP (cysteine-rich-peptide) category > STIG1-peptide activity > STIG1/GRI-precursor polypeptide

Organism: Cucumis sativus
Source: MapMan bin assignment (MapMan store resource 536)

Genes assigned to this bin (4):
csav3_1g010310, csav3_1g010320, csav3_1g010450, csav3_3g004660

Identifier: 11.10.2.2.1
Parent bin: Phytohormone action > signalling peptides > CRP (cysteine-rich-peptide) category > STIG1-peptide activity
